A KEGG organism pathway
Organism: Poecilia mexicana (shortfin molly) (Eukaryotes > Animals > Fishes > other Teleostei) (part 2 of 2)
Genes are placed on KEGG's reference pathway by orthology. The organism may not use every step.

## Genes
106916413: trace amine associated receptor [K05051]
chrng (106916454): acetylcholine receptor subunit gamma [K04818]
106916486: histamine receptor H1 [K04149]
106916690: gonadotropin-releasing hormone receptor [K04280]
ghrhrl (106916801): growth hormone-releasing hormone receptor [K04584]
106916845: trypsin-2-like [K01312; EC 3.4.21.4]
106916846: trypsin-1 [K01312; EC 3.4.21.4]
gpha2 (106916900): glycoprotein hormone alpha-2 [K25483]
106916902: glycoprotein hormone beta-5 [K25484]
106916907: thyrotropin-releasing hormone receptor [K04282]
106917163: adrenergic receptor beta-2 [K04142]
ucn1 (106917233): urocortin [K23142]
avpr1aa (106917247): arginine vasopressin receptor 1A [K04226]
106917267: P2Y purinoceptor 4 [K04271]
106917294: corticotropin releasing hormone receptor 1 [K04578]
106917388: adenosine receptor A1 [K04265]
106917399: trypsin-like isoform X1 [K01312; EC 3.4.21.4]
106917472: opioid growth factor receptor [K27951]
rln3b (106917515): relaxin-3 [K22000]
npb (106917556): neuropeptide B [K05267]
106917668: trypsin-2-like [K01312; EC 3.4.21.4]
drd2l (106917695): dopamine receptor D2 [K04145]
106917710: glutamate receptor ionotropic, NMDA 3B-like isoform X1 [K05214]
calcrla (106917785): calcitonin receptor-like [K04577]
cnr2 (106917964): cannabinoid receptor 2 [K04278]
ghrh (106917985): growth hormone-releasing hormone [K05260]
grm5b (106918011): metabotropic glutamate receptor 5 [K04604]
chrna11 (106918180): neuronal acetylcholine receptor subunit alpha-7-like [K04809]
prlh2r (106918258): prolactin releasing hormone receptor [K04314]
adora2ab (106918310): adenosine receptor A2a [K04266]
s1pr3a (106918343): sphingosine 1-phosphate receptor 3 [K04290]
106918435: somatostatin receptor 5 [K04221]
p2rx2 (106918468): P2X purinoceptor 2 isoform X1 [K05216]
oxtra (106918475): oxytocin receptor [K04229]
grm2a (106918479): metabotropic glutamate receptor 2 [K04605]
106918643: relaxin family peptide receptor 3 [K08397]
grp (106918645): gastrin-releasing peptide [K05224]
prlra (106918656): prolactin receptor [K05081]
106918668: sphingosine 1-phosphate receptor 3 [K04290]
106918791: neuromedin U receptor 1 [K05052]
lepb (106918889): leptin [K05424]
p2ry8 (106918900): P2Y purinoceptor 8 [K08386]
106919027: insulin-like 5 [K22001]
gria3 (106919095): glutamate receptor 3 isoform X1 [K05199]
adcyap1r1b (106919111): pituitary adenylate cyclase-activating polypeptide type I receptor isoform X1 [K04587]
ghrhrb (106919112): vasoactive intestinal peptide receptor 1 [K04589]
trhrb (106919178): thyrotropin-releasing hormone receptor [K04282]
106919193: LOW QUALITY PROTEIN: trypsin-3-like [K01312; EC 3.4.21.4]
106919202: trypsin-3-like [K01312; EC 3.4.21.4]
106919273: glucocorticoid receptor-like isoform X1 [K05771]
tacr3l (106919312): prokineticin receptor 2 [K04224]
adora2b (106919388): adenosine receptor A2b [K04267]
paqr6 (106919455): progestin and adipoQ receptor family member 6 isoform X1 [K26169]
crfa4 (106919581): growth hormone receptor [K05080]
ednrbb (106919618): endothelin receptor type B [K04198]
hrh4 (106919632): histamine H4 receptor [K04151]
grin2da (106919683): glutamate receptor ionotropic, NMDA 2D-like [K05212]
prlh2 (106919740): prolactin-releasing peptide [K05269]
trhra (106919811): thyrotropin-releasing hormone receptor [K04282]
ntsr1 (106919833): neurotensin receptor type 1 [K04211]
glra2 (106919854): glycine receptor subunit alpha-2 isoform X1 [K05194]
106919877: glutamate receptor ionotropic, kainate 1-like [K05201]
106919916: proopiomelanocortin [K05228]
106919988: endothelin-2 [K16367]
oprd1b (106919998): delta-type opioid receptor isoform X1 [K04213]
chrna2b (106920016): neuronal acetylcholine receptor subunit alpha-2 [K04804]
106920061: preproneuropeptide B [K05267]
avp (106920241): oxytocin-neurophysin 1 [K05242]
mchr1a (106920273): melanin-concentrating hormone receptor 1 [K04320]
sst6.1 (106920280): cortistatin [K05238]
106920304: neuronal acetylcholine receptor subunit alpha-9-II-like [K04810]
106920391: endothelin-3 [K05227]
gabbr1a (106920416): gamma-aminobutyric acid type B receptor subunit 1 [K04615]
calcrlb (106920542): calcitonin gene-related peptide type 1 receptor [K04577]
106920563: histamine receptor H3 [K04151]
pmchl (106920570): pro-melanin-concentrating hormone [K05229]
grik2 (106920676): glutamate receptor ionotropic, kainate 2 isoform X1 [K05202]
nmbb (106920790): neuromedin-B [K05223]
106920849: neuronal acetylcholine receptor subunit beta-2-like isoform X1 [K04813]
106920850: neuronal acetylcholine receptor subunit alpha-3-like [K04808]
106920851: neuronal acetylcholine receptor subunit non-alpha-2-like isoform X1 [K04814]
106920854: neuronal acetylcholine receptor subunit alpha-7-like [K04809]
adra2db (106920867): adrenergic receptor alpha-2C [K04140]
106920997: adenosine receptor A1 [K04265]
106920999: adenosine receptor A1 [K04265]
aplnra (106921081): apelin receptor [K04174]
chrna7a (106921106): neuronal acetylcholine receptor subunit alpha-7 [K04809]
106921141: membrane-associated progesterone receptor component [K17278]
tac1 (106921155): protachykinin-1 [K05239]
lepr (106921193): leptin receptor isoform X1 [K05062]
adra1aa (106921240): adrenergic receptor alpha-1A [K04135]
f2r (106921300): proteinase-activated receptor 1 [K03914]
f2rl2 (106921301): proteinase-activated receptor 3 isoform X1 [K04235]
p2ry6 (106921349): P2Y purinoceptor 6 [K04272]
106921483: glutamate receptor ionotropic, NMDA 2C-like [K05211]
trhr2 (106921514): thyrotropin-releasing hormone receptor [K04282]
lpar1 (106921626): lysophosphatidic acid receptor 1 [K04289]
grik4 (106921627): glutamate receptor ionotropic, kainate 4-like isoform X1 [K05204]
gabrr2a (106921640): gamma-aminobutyric acid receptor subunit rho-2-like [K05190]
calca (106921704): calcitonin [K12332]
106921771: dopamine receptor D1 [K04144]
gabrr3a (106921789): gamma-aminobutyric acid receptor subunit rho-3-like [K05190]
106921818: trypsin-3-like [K01312; EC 3.4.21.4]
106921819: trypsin-3-like [K01312; EC 3.4.21.4]
grid2 (106921834): glutamate receptor ionotropic, delta-2 isoform X1 [K05207]
adra2b (106921932): adrenergic receptor alpha-2B [K04139]
chrm4b (106921944): muscarinic acetylcholine receptor M4 [K04132]
uts2r3 (106922000): urotensin 2 receptor [K04241]
106922023: complement component 3 [K03990]
106922060: complement component 3 [K03990]
106922061: complement component 3 [K03990]
106922062: complement component 3 [K03990]
106922102: lysophosphatidic acid receptor 4 [K04275]
106922110: cationic trypsin-like [K01312; EC 3.4.21.4]
chrna5 (106922152): neuronal acetylcholine receptor subunit alpha-5-like [K04807]
lpar6b (106922178): lysophosphatidic acid receptor 6 [K04273]
106922179: lysophosphatidic acid receptor 6 [K04273]
106922321: adrenergic receptor alpha-1B [K04136]
p2rx1 (106922361): P2X purinoceptor 1 isoform X1 [K05215]
106922491: thyrotropin receptor [K04249]
npy8ar (106922500): neuropeptide Y receptor type 1 [K04204]
npbwr2b (106922532): neuropeptides B/W receptor 2 [K08377]
106922533: nociceptin receptor [K04216]
pgrmc2 (106922543): membrane-associated progesterone receptor component [K17278]
s1pr1 (106922600): sphingosine 1-phosphate receptor 1 [K04288]
gabbr2 (106922612): gamma-aminobutyric acid type B receptor subunit 2 [K04615]
106922642: 5-hydroxytryptamine receptor 4 [K04160]
uts2r4 (106922658): urotensin 2 receptor [K04241]
106922698: arginine vasopressin receptor 1A [K04226]
106922708: gamma-aminobutyric acid receptor subunit alpha-3-like isoform X1 [K05175]
p2ry2.1 (106922764): P2Y purinoceptor 2 [K04269]
106922767: gamma-aminobutyric acid receptor subunit beta-4-like [K05192]
tacr2 (106922778): substance-K receptor [K04223]
lpar2b (106922855): lysophosphatidic acid receptor 2 [K04291]
106922896: coagulation factor II (thrombin) receptor-like 3 [K04236]
106922915: calcitonin [K12332]
106923006: bradykinin receptor B2 [K03916]
bdkrb1 (106923010): bradykinin receptor B2 [K03916]
106923011: bradykinin receptor B2 [K03916]
106923012: bradykinin receptor B2 [K03916]
chrna3 (106923019): neuronal acetylcholine receptor subunit alpha-3-like isoform X1 [K04805]
chrnb4 (106923020): neuronal acetylcholine receptor subunit beta-4-like isoform X1 [K04815]
p2ry10 (106923047): P2Y purinoceptor 10 [K04274]
lpar4 (106923048): lysophosphatidic acid receptor 4 [K04275]
106923306: peptide YY [K05233]
tacr1b (106923391): tachykinin receptor 1 [K04222]
edn1 (106923565): endothelin-1 [K16366]
npvf (106923568): pro-FMRFamide-related neuropeptide VF [K25692]
vipr2 (106923596): vasoactive intestinal polypeptide receptor 2 [K04590]
oprk1 (106923678): kappa-type opioid receptor [K04214]
106923742: metabotropic glutamate receptor 2 [K04605]
106923747: oxytocin receptor [K04229]
mchr2b (106923777): melanin-concentrating hormone receptor 2 [K05054]
adma (106923854): ADM [K12333]
106923893: venom plasminogen activator Haly-PA-like [K01312; EC 3.4.21.4]
sstr3b (106923894): somatostatin receptor 3 [K04219]
pth2 (106923941): tuberoinfundibular peptide of 39 residues [K23143]
nmu (106924035): neuromedin-U isoform X1 [K05249]
mc1r (106924095): melanocyte-stimulating hormone receptor [K04199]
htr4 (106924217): 5-hydroxytryptamine receptor 4 [K04160]
npy2rl (106924273): neuropeptide Y receptor type 2 [K04205]
ptger4b (106924339): prostaglandin E2 receptor EP4 subtype [K04261]
vgf (106924429): neurosecretory protein VGF [K25695]
pomca (106924457): proopiomelanocortin [K05228]
kiss1ra (106924526): KISS1 receptor [K08374]
drd4b (106924555): D(4) dopamine receptor isoform X1 [K04147]
106924559: adrenergic receptor alpha-2C [K04140]
106924651: metabotropic glutamate receptor 7 [K04609]
ptger4a (106924722): prostaglandin E receptor 4 [K04261]
rxfp3.3a1 (106924790): relaxin family peptide receptor 3 [K08397]
adcyap1b (106924802): pituitary adenylate cyclase-activating polypeptide [K05262]
glp2r (106924843): glucagon-like peptide 2 receptor isoform X1 [K04582]
grm3 (106924857): metabotropic glutamate receptor 3 [K04606]
gria4a (106924881): glutamate receptor 4 isoform X1 [K05200]
106924908: opioid growth factor receptor [K27951]
106924931: glutamate receptor 2-like isoform X1 [K05198]
106924933: glycine receptor subunit beta-like [K05196]
s1pr4 (106925115): sphingosine 1-phosphate receptor 4 [K04293]
106925136: thyrotropin subunit beta [K05251]
pmch (106925434): pro-MCH isoform X1 [K05229]
106925448: adenosine receptor A1 [K04265]
ednraa (106925465): endothelin receptor type A [K04197]
106925495: apelin receptor [K04174]
prlhr2b (106925509): prolactin releasing hormone receptor [K04314]
tshba (106925557): thyrotropin subunit beta [K05251]
smtla (106925567): growth hormone [K05438]
gabrb2a (106925635): gamma-aminobutyric acid receptor subunit beta-2 isoform X1 [K05181]
nr3c1 (106925653): glucocorticoid receptor-like [K05771]
mc4r (106925699): melanocortin 4 receptor [K04202]
106925774: granzyme K-like [K01352; EC 3.4.21.78]
npffr2a (106925782): neuropeptide FF receptor 2 [K08375]
106925784: granzyme A-like [K01352; EC 3.4.21.78]
106925898: melanocortin 5 receptor [K04203]
mc2r (106925903): melanocortin 2 receptor [K04200]
ptgfr (106925921): prostaglandin F2-alpha receptor [K04262]
pth3r (106925972): parathyroid hormone receptor 1 [K04585]
106926009: granzyme A-like [K01352; EC 3.4.21.78]
106926017: granzyme A-like [K01352; EC 3.4.21.78]
gabrd (106926036): gamma-aminobutyric acid receptor subunit delta isoform X1 [K05184]
gabrg1 (106926073): gamma-aminobutyric acid receptor subunit gamma-1 [K05186]
gabra2a (106926074): gamma-aminobutyric acid receptor subunit alpha-2 [K05175]
gabrb1 (106926079): gamma-aminobutyric acid receptor subunit beta-1-like [K05181]
pth2ra (106926208): parathyroid hormone receptor 2 [K04586]
106926250: gamma-aminobutyric acid receptor subunit rho-1-like [K05190]
106926270: cannabinoid receptor 1 [K04277]
cga (106926302): glycoprotein hormones alpha chain [K08522]
106926352: muscarinic acetylcholine receptor M2 [K04130]
htr1b (106926374): 5-hydroxytryptamine receptor 1E [K04153]
hrh2a (106926400): histamine receptor H2 [K04150]
pdyn (106926572): proenkephalin B (prodynorphin) [K15840]
106926646: leptin [K05424]
apela (106926677): apelin receptor early endogenous ligand [K25355]
p2ry4 (106926727): P2Y purinoceptor 4 [K04271]
106926730: complement factor D-like [K01312; EC 3.4.21.4]
106926735: glutamate receptor 1-like isoform X1 [K05197]
ghrb (106926766): growth hormone receptor isoform X1 [K05080]
106926772: 5-hydroxytryptamine receptor 1 [K04153]
106926816: venom plasminogen activator-like [K01312; EC 3.4.21.4]
106926818: trypsin-like [K01312; EC 3.4.21.4]
ptafr (106926874): platelet-activating factor receptor [K04279]
106926961: vasoactive intestinal peptide receptor 1 [K04589]
uts2r (106927034): urotensin-2 receptor [K04241]
grin2bb (106927073): glutamate receptor ionotropic, NMDA 2B-like isoform X1 [K05210]
p2ry1 (106927080): P2Y purinoceptor 1 [K04270]
drd5a (106927136): dopamine receptor D5 [K05840]
gnrh2 (106927195): progonadoliberin-2 [K05252]
mtnr1al (106927325): melatonin receptor type 1A [K04285]
glra1 (106927327): glycine receptor subunit alpha-1 isoform X1 [K05193]
chrm2a (106927335): muscarinic acetylcholine receptor M2 [K04130]
cckbrb (106927404): cholecystokinin A receptor [K04194]
106927495: Ly-6/uPAR domain-containing protein 6 [K25367]
gpr156 (106927577): probable G-protein coupled receptor 156 [K04617]
adra2c (106927598): adrenergic receptor alpha-2C [K04140]
106927602: neuronal acetylcholine receptor subunit beta-2-like [K04813]
s1pr5a (106927659): sphingosine 1-phosphate receptor 5 [K04295]
106927687: mu-type opioid receptor [K04215]
npy8br (106927876): neuropeptide Y receptor type 1 [K04204]
htr2cl1 (106927916): 5-hydroxytryptamine receptor 2 [K04157]
tshr (106928096): thyrotropin receptor [K04249]
106928243: neuropeptide Y [K05232]
adora1b (106928278): adenosine receptor A1 [K04265]
adra1b (106928376): alpha-1B adrenergic receptor [K04136]
gcgrb (106928487): glucagon receptor [K04583]
106928488: complement component 3 [K03990]
grm1b (106928558): metabotropic glutamate receptor 1 [K04603]
adra1d (106928609): alpha-1D adrenergic receptor [K04137]
106928611: 5-hydroxytryptamine receptor 4 [K04160]
uts2r1 (106928654): urotensin 2 receptor [K04241]
106928665: leptin receptor-like [K05062]
106928732: coagulation factor II (thrombin) receptor [K03914]
106928733: coagulation factor II (thrombin) receptor-like 1 [K04234]
106928734: coagulation factor II (thrombin) receptor-like 2 [K04235]
106928735: coagulation factor II (thrombin) receptor-like 1 [K04234]
106928760: metabotropic glutamate receptor 1 [K04603]
106928804: endothelin receptor type A [K04197]
trh (106928830): thyrotropin releasing hormone [K05253]
106928871: galanin receptor 2 [K04231]
tacr3a (106928942): neuromedin-K receptor [K04224]
106928963: glutamate receptor ionotropic, NMDA 2C-like [K05211]
kng1 (106928988): kininogen [K03898]
edn2 (106929049): endothelin-2 [K16367]
galr1a (106929116): galanin receptor type 1 [K04230]
htr7c (106929234): 5-hydroxytryptamine receptor 7 [K04163]
htr5ab (106929396): 5-hydroxytryptamine receptor 5A [K04161]
grik5 (106929400): glutamate receptor ionotropic, kainate 5 [K05205]
106929403: beta-fibrinogenase-like [K01312; EC 3.4.21.4]
106929442: gamma-aminobutyric acid receptor subunit rho-1-like [K05190]
106929508: urotensin 2 [K05248]
106929513: trace amine associated receptor [K05051]
106929555: glutamate receptor 3-like [K05199]
106929592: islet amyloid polypeptide [K08039]
mtnr1c (106929684): melatonin receptor type 1A [K04285]
106929772: somatostatin [K05237]
sst1.1 (106929773): somatostatin [K05237]
htr1d (106929844): 5-hydroxytryptamine receptor 1 [K04153]
qrfp (106929987): orexigenic neuropeptide QRFP [K25693]
lpar3 (106930017): lysophosphatidic acid receptor 3 [K04294]
avpr2b.1 (106930023): arginine vasopressin receptor 2 [K04228]
nmur3 (106930035): neuromedin U receptor 1 [K05052]
106930088: oxytocin-neurophysin 1 [K05243]
drd2a (106930113): D(2) dopamine receptor [K04145]
106930147: neuronal acetylcholine receptor subunit alpha-7-like isoform X1 [K04809]
106930153: gastrin-releasing peptide receptor [K04169]
106930224: trace amine associated receptor [K05051]
106930225: trace amine associated receptor [K05051]
106930228: trace amine associated receptor [K05051]
106930229: trace amine associated receptor [K05051]
106930231: trace amine associated receptor [K05051]
106930232: trace amine associated receptor [K05051]
pnoca (106930313): prepronociceptin [K25696]
106930366: relaxin family peptide receptor 3 [K08397]
106930498: P2X purinoceptor 4-like isoform X1 [K05218]
adora2aa (106930509): adenosine receptor A2a [K04266]
gnrhr4 (106930540): gonadotropin-releasing hormone receptor [K04280]
chrm5a (106930617): muscarinic acetylcholine receptor M5 [K04133]
ptger2a (106930692): prostaglandin E receptor 2 [K04259]
chrm5b (106930734): muscarinic acetylcholine receptor M5 [K04133]
nts (106930833): neurotensin/neuromedin N [K05235]
adra2c (106930928): alpha-2C adrenergic receptor [K04140]
rln3a (106930940): relaxin 3 [K22000]
106930958: trace amine associated receptor [K05051]
106930960: trace amine associated receptor [K05051]
106930961: trace amine associated receptor [K05051]
106930962: trace amine associated receptor [K05051]
106930963: trace amine associated receptor [K05051]
106930964: trace amine associated receptor [K05051]
106930965: trace amine associated receptor [K05051]
106930966: trace amine associated receptor [K05051]
106930967: trace amine associated receptor [K05051]
106930968: trace amine associated receptor [K05051]
cysltr1 (106930976): cysteinyl leukotriene receptor 1 [K04322]
106930986: endothelin receptor type B [K04198]
chrnb1l (106931019): acetylcholine receptor subunit beta-like [K04812]
grin2db (106931043): glutamate receptor ionotropic, NMDA 2D-like [K05212]
gabrp (106931090): gamma-aminobutyric acid receptor subunit pi-like [K05189]
106931123: kallikrein-12-like [K01312; EC 3.4.21.4]
gpr83 (106931236): probable G-protein coupled receptor 83 [K04210]
106931262: P2Y purinoceptor 1 [K04270]
106931272: galanin receptor 2 [K04231]
hcrt (106931286): orexin [K05246]
plg (106931502): plasminogen [K01315; EC 3.4.21.7]
cckb (106931512): cholecystokinin [K05226]
106931522: cholecystokinin [K05226]
agtr1b (106931586): type-1 angiotensin II receptor [K04166]
106931624: adrenergic receptor alpha-1A [K04135]
drd4-rs (106931758): dopamine receptor D4 [K04147]
lhcgr (106931773): lutropin-choriogonadotropic hormone receptor [K04248]
106931919: prostaglandin E receptor 1 [K04258]
rxfp2a (106931964): relaxin receptor 2 [K04307]
106931996: arginine vasopressin receptor 2 [K04228]
mtnr1aa (106932073): melatonin receptor type 1A [K04285]
adm2a (106932140): adrenomedullin-2 [K25343]
tacr1a (106932225): substance-P receptor [K04222]
npy7r (106932245): neuropeptide Y receptor type 2 [K04205]
106932256: neurosecretory protein VGF [K25695]
106932338: glycoprotein hormone beta-5 [K25484]
106932347: gamma-aminobutyric acid receptor subunit rho-3-like [K05190]
grik5 (106932379): glutamate receptor ionotropic, kainate 5-like [K05205]
p2rx3b (106932394): P2X purinoceptor 3 [K05217]
chrnb1 (106932401): acetylcholine receptor subunit beta [K04812]
drd1b (106932409): dopamine receptor D1 [K04144]
106932498: somatostatin receptor 2 [K04218]
sstr2a (106932503): somatostatin receptor 2 [K04218]
grin1b (106932561): glutamate receptor ionotropic, NMDA 1-like [K05208]
htr2b (106932632): 5-hydroxytryptamine receptor 2B [K04157]
cckar (106932668): cholecystokinin receptor type A [K04194]
106932670: P2X purinoceptor 3-like [K05217]
106932695: relaxin family peptide receptor 3 [K08397]
106932704: gonadotropin-releasing hormone receptor [K04280]
prl (106932738): prolactin [K05439]
106932824: prostaglandin E receptor 4 [K04261]
106932840: gamma-aminobutyric acid receptor subunit gamma-3-like [K05186]
106932841: gamma-aminobutyric acid receptor subunit beta-3-like isoform X1 [K05181]
106932842: gamma-aminobutyric acid receptor subunit alpha-5-like isoform X1 [K05175]
106932892: adenosine receptor A1 [K04265]
106932894: adenosine receptor A1 [K04265]
106932960: arginine vasopressin receptor 2 [K04228]
106933020: motilin receptor [K05266]
106933025: dopamine receptor D5 [K05840]
106933034: lutropin-choriogonadotropic hormone receptor [K04248]
ptger4c (106933172): prostaglandin E receptor 4 [K04261]
p2rx5 (106933198): P2X purinoceptor 5 isoform X1 [K05219]
trpv1 (106933211): transient receptor potential cation channel subfamily V member 1-like isoform X1 [K05222]
chrnd (106933223): acetylcholine receptor subunit delta [K04816]
106933253: trace amine associated receptor [K05051]
gabra4 (106933321): gamma-aminobutyric acid receptor subunit alpha-6-like [K05175]
gabra2b (106933322): gamma-aminobutyric acid receptor subunit alpha-2-like isoform X1 [K05175]
ltb4r (106933502): leukotriene B4 receptor 1 [K04296]
galr2b (106933569): galanin receptor 2 [K04231]
106933605: urocortin 2/3 [K05257]
106933724: gamma-aminobutyric acid receptor subunit rho-2-like [K05190]
106933746: P2Y purinoceptor 1 [K04270]
vip (106933849): vasoactive intestinal peptide [K05264]
oprm1 (106933992): mu-type opioid receptor isoform X1 [K04215]
106934030: prolactin releasing hormone receptor [K04314]
sstr3a (106934047): somatostatin receptor 3 [K04219]
106934190: P2Y purinoceptor 1 [K04270]
106934191: P2Y purinoceptor 1 [K04270]
106934196: P2Y purinoceptor 1 [K04270]
ptgir (106934238): prostacyclin receptor [K04263]
agtr2 (106934375): type-2 angiotensin II receptor [K04167]

## Compounds on the reference map, across all species
ATP; ADP; UDP; L-Glutamate; Glycine; L-Aspartate; UTP; beta-Alanine; Adenosine; Taurine; 4-Aminobutanoate; Histamine; Tryptamine; Progesterone; Tyramine; L-Cysteate; L-Noradrenaline; Prostaglandin E2; Prostaglandin F2alpha; 1-Acyl-sn-glycerol 3-phosphate; Prostaglandin D2; Cortisol; Serotonin; L-Adrenaline; Sphinganine 1-phosphate; Prostaglandin I2; Morphine; Melatonin; Thyroxine; Acetylcholine; Leukotriene B4; Leukotriene C4; Thromboxane A2; Triiodothyronine; Dopamine; Octopamine; 2-Acetyl-1-alkyl-sn-glycero-3-phosphocholine; Porphyrin; Leukotriene D4; Leukotriene E4; Sphingosine 1-phosphate; Lipoxin A4; Calcitonin; Anandamide; N-Acetylaspartylglutamate; N-Arachidonyldopamine; N-Oleoyldopamine; 2-Arachidonoylglycerol; Endomorphin-1; Endomorphin-2; Bombesin; L-Homocysteic acid; Palmitoylethanolamide

This pathway is Neuroactive ligand-receptor interaction - Poecilia mexicana (shortfin molly).
KEGG pathway pmei04080
